Cellulose degradation in Talaromyces pinophilus

Class: Glycan metabolism. Proteins placed by automatic annotation (unreviewed entries).

Other members. Genes: TCE0_004r00287 (A0A0B8MXG9), TCE0_038f12659 (A0A0B8MYK6), TCE0_050r18181 (A0A0B8MYU1), TCE0_011f00448 (A0A0B8N3S7), TCE0_044f16774 (A0A478EDD0), TCE0_018r05172 (A0A510NVF5), TCE0_015f02654 (A0A6V8H1H0), TCE0_033r08027 (A0A6V8H8R1), TCE0_034f10525 (A0A6V8HCI3), TCE0_033r08939 (A0A6V8HJA5)
